A KEGG organism pathway
Organism: Novosphingobium olei (Prokaryotes > Bacteria > Alphaproteobacteria > Novosphingobium)
Derived from the reference map by orthology, which does not show that the pathway is active here.
Only part of this genome's gene assignments is listed here.

[Interactions and regulation (reference wiring, genes placed by orthology)]
- cheB/NSDW_05950 [cheB] activates and inhibits NSDW_17510 [mcp]/NSDW_32440 [mcp]/NSDW_33970 [mcp] by demethylation.
- The complex of fliN + fliG acts indirectly on motA.

[Genes]
- fliG (NSDW_06100): flagellar motor switch protein FliG [K02410]
- fliN (NSDW_06030): flagellar motor switch protein FliN [K02417]
- motA (NSDW_06170): flagellar motor stator protein MotA [K02556]
- NSDW_17510: methyl-accepting chemotaxis protein [K03406]
- NSDW_32440: hypothetical protein [K03406]
- NSDW_33970: methyl-accepting chemotaxis protein [K03406]
- cheB (NSDW_05910): two-component system, chemotaxis family, protein-glutamate methylesterase/glutaminase [K03412; EC 3.1.1.61, 3.5.1.44]
- NSDW_05950: two-component system, chemotaxis family, protein-glutamate methylesterase/glutaminase [K03412; EC 3.1.1.61, 3.5.1.44]
- cheB (NSDW_12830): two-component system, chemotaxis family, protein-glutamate methylesterase/glutaminase [K03412; EC 3.1.1.61, 3.5.1.44]

This pathway is Bacterial chemotaxis - Novosphingobium olei.
KEGG pathway nol02030
Class: Cellular Processes > Cell motility
